ZNF404: predicted functional interactions
Reactome functional interaction network. Organism: Homo sapiens.

- ZNF404 has a predicted functional interaction (classifier score) with MEOX2 (0.91), SP5 (0.89), VEZF1 (0.89), YY2 (0.89), ZBTB11 (0.89), ZBTB3 (0.89), ZBTB40 (0.89), ZBTB41 (0.89), ZBTB42 (0.89), ZBTB47 (0.89), ZFP2 (0.89), ZIK1 (0.89), ZKSCAN1 (0.89), ZKSCAN2 (0.88), ZKSCAN4 (0.89), ZKSCAN7 (0.89), ZNF100 (0.89), ZNF101 (0.89), ZNF114 (0.89), ZNF141 (0.89), ZNF142 (0.89), ZNF165 (0.89), ZNF17 (0.89), ZNF232 (0.89), ZNF248 (0.90), ZNF254 (0.89), ZNF263 (0.89), ZNF273 (0.89), ZNF275 (0.89), ZNF285 (0.88), ZNF32 (0.89), ZNF358 (0.89), ZNF394 (0.89), ZNF397 (0.89), ZNF408 (0.89), ZNF425 (0.89), ZNF429 (0.88), ZNF430 (0.89), ZNF433 (0.91), ZNF439 (0.89), ZNF44 (0.89), ZNF441 (0.91), ZNF442 (0.89), ZNF443 (0.88), ZNF449 (0.89), ZNF460 (0.89), ZNF471 (0.90), ZNF479 (0.89), ZNF486 (0.89), ZNF492 (0.89), ZNF502 (0.89), ZNF506 (0.88), ZNF510 (0.89), ZNF517 (0.91), ZNF519 (0.88), ZNF530 (0.89), ZNF562 (0.89), ZNF563 (0.89), ZNF57 (0.89), ZNF575 (0.89), ZNF597 (0.89), ZNF625 (0.89), ZNF626 (0.89), ZNF627 (0.89), ZNF652 (0.89), ZNF660 (0.89), ZNF664 (0.89), ZNF676 (0.89), ZNF679 (0.91), ZNF680 (0.88), ZNF682 (0.89), ZNF692 (0.89), ZNF696 (0.88), ZNF697 (0.89), ZNF700 (0.89), ZNF707 (0.89), ZNF709 (0.88), ZNF713 (0.89), ZNF714 (0.89), ZNF716 (0.89), ZNF718 (0.89), ZNF721 (0.89), ZNF730 (0.89), ZNF732 (0.89), ZNF736 (0.89), ZNF737 (0.89), ZNF774 (0.89), ZNF791 (0.89), ZNF792 (0.89), ZNF799 (0.89), ZNF823 (0.89), ZNF829 (0.89), ZNF83 (0.89), ZNF844 (0.89), ZNF883 (0.91), ZNF98 (0.89), ZSCAN16 (0.89), ZSCAN22 (0.91), ZSCAN9 (0.89).